Organism: Thermosulfurimonas dismutans. Proteins placed by automatic annotation (unreviewed entries).

Sub-pathway: 5-phospho-alpha-D-ribose 1-diphosphate from D-ribose 5-phosphate (route I)
Step 1 of 1: ribose-phosphate diphosphokinase (EC 2.7.6.1). Genes: prs (TDIS_1350, A0A179D447)
  D-ribose 5-phosphate + ATP = 5-phospho-alpha-D-ribose 1-diphosphate + AMP + H(+) [RHEA:15609]

Pathway: 5-phospho-alpha-D-ribose 1-diphosphate biosynthesis (metabolic intermediate biosynthesis) in Thermosulfurimonas dismutans.
